# Taurine and hypotaurine metabolism - Bombus terrestris (buff-tailed bumblebee)
KEGG pathway bter00430
Organism: Bombus terrestris (buff-tailed bumblebee) (Eukaryotes > Animals > Insects > Hymenoptera)
Genes are placed on KEGG's reference pathway by orthology. The organism may not use every step.
Class: Metabolism > Metabolism of other amino acids

Reactions
* L-Cysteine => 3-Sulfino-L-alanine. L-Cysteine + Oxygen <=> 3-Sulfino-L-alanine (R00893, EC 1.13.11.20). Catalysed by cysteine dioxygenase: 100644375.
* L-Cysteate => Taurine. L-Cysteate <=> Taurine + CO2 (R01682, EC 4.1.1.15, 4.1.1.29). Catalysed by glutamate decarboxylase: Gad1 (100649229); sulfinoalanine decarboxylase / aspartate 1-decarboxylase: black (100648382), 100646126, 100645444.
* Taurine => 5-L-Glutamyl-taurine. (5-L-Glutamyl)-peptide + Taurine <=> Peptide + 5-L-Glutamyl-taurine (R01687, EC 2.3.2.2). Catalysed by gamma-glutamyltranspeptidase / glutathione hydrolase / leukotriene-C4 hydrolase: 100642632, 100650075.
* 3-Sulfino-L-alanine => Hypotaurine. 3-Sulfino-L-alanine <=> Hypotaurine + CO2 (R02466, EC 4.1.1.15, 4.1.1.29). Catalysed by glutamate decarboxylase: Gad1; sulfinoalanine decarboxylase / aspartate 1-decarboxylase: black, 100646126, 100645444.
* Cysteamine => Hypotaurine. Cysteamine + Oxygen <=> Hypotaurine (R02467, EC 1.13.11.19). Catalysed by cysteamine dioxygenase: 100643470.
